Organism: Shewanella mangrovi. Proteins placed by automatic annotation (unreviewed entries).

Member: 3-hydroxyisobutyrate dehydrogenase (EC 1.1.1.31). Genes: HR45_06315 (A0A094K0B8)
  3-hydroxy-2-methylpropanoate + NAD(+) = 2-methyl-3-oxopropanoate + NADH + H(+) [RHEA:17681]

Pathway: L-valine degradation (amino-acid degradation) in Shewanella mangrovi.
